One subsystem of EMBL GEMs Xanthomonas campestris pv campestris str ATCC 33913, a genome-scale metabolic model of Xanthomonas campestris pv campestris str ATCC 33913: 10 reactions and 1 gene.
The model file names no subsystems; reactions are grouped by the subsystem or pathway that their identifiers have in BiGG, VMH, KEGG or MetaCyc, so a group may be only a fragment of its pathway.

1. 3 Hydroxyacyl ACPCoA Transacylase
   (R)-3-Hydroxydecanoyl-[acyl-carrier protein] + CoA <-> Acyl carrier protein + (R)-Hydroxydecanoyl-CoA  (cytosol)

2. 3 Hydroxyacyl ACPCoA Transacylase
   (R)-3-Hydroxydodecanoyl-[acyl-carrier protein] + CoA <-> Acyl carrier protein + (R)-3-Hydroxydodecanoyl-CoA  (cytosol)

3. 3 Hydroxyacyl ACPCoA Transacylase
   (R)-3-Hydroxytetradecanoyl-[acyl-carrier protein] + CoA <-> Acyl carrier protein + (R)-3-hydroxytetradecanoyl-coa  (cytosol)

4. 3 Hydroxyacyl ACPCoA Transacylase
   (R)-3-Hydroxyhexanoyl-[acyl-carrier protein] + CoA <-> Acyl carrier protein + (R)-Hydroxyhexanoyl-CoA  (cytosol)

5. 3 Hydroxyacyl ACPCoA Transacylase
   (R)-3-Hydroxyoctanoyl-[acyl-carrier protein] + CoA <-> Acyl carrier protein + (R)-Hydroxyoctanoyl-CoA  (cytosol)

6. 3R  3 Hydroxyacyl CoANADP oxidoreductase, EC 1.1.1.36
   3-Oxooctanoyl-CoA + H+ + NADPH <-> NADP+ + (R)-Hydroxyoctanoyl-CoA  (cytosol)
   Genes: NP_636394.1

7. 3R  3 Hydroxyacyl CoANADP oxidoreductase, EC 1.1.1.36
   3-Oxohexanoyl-CoA + H+ + NADPH <-> NADP+ + (R)-Hydroxyhexanoyl-CoA  (cytosol)
   Genes: NP_636394.1

8. 3R  3 Hydroxyacyl CoANADP oxidoreductase, EC 1.1.1.36
   3-Oxotetradecanoyl-CoA + H+ + NADPH <-> NADP+ + (R)-3-hydroxytetradecanoyl-coa  (cytosol)
   Genes: NP_636394.1

9. R  Hydroxyacyl CoANADP oxidoreductase
   3-Oxododecanoyl-CoA + H+ + NADPH <-> NADP+ + (R)-3-Hydroxydodecanoyl-CoA  (cytosol)
   Genes: NP_636394.1

10. 3R  3 Hydroxyacyl CoANADP oxidoreductase, EC 1.1.1.36
   3-Oxodecanoyl-CoA + H+ + NADPH <-> NADP+ + (R)-Hydroxydecanoyl-CoA  (cytosol)
   Genes: NP_636394.1

Subsystem: PHAs Metabolism